MapMan bin: Amino acid metabolism > biosynthesis > aspartate family > aspartate-derived amino acids > methionine > salvage pathway > methylthioadenosine nucleosidase (MTN)
Species: Aegilops tauschii
Database: MapMan bin assignment (PLAZA 5.0)
Identifier: 4.1.2.2.6.4.1
Parent bin: Amino acid metabolism > biosynthesis > aspartate family > aspartate-derived amino acids > methionine > salvage pathway

Genes assigned to this bin (2):
- AET3Gv20984700
- AET7Gv20062700
